Protein translocation > nucleus > nucleocytoplasmic transport > cargo receptor activities > import karyopherin (IMB3)
Amborella trichopoda, MapMan bin assignment (PLAZA 5.0)

Identifier: 23.5.1.2.4
Parent bin: Protein translocation > nucleus > nucleocytoplasmic transport > cargo receptor activities

Genes assigned to this bin (1):
- ATR0737G013
